triacylglycerol degradation

Organism: Pseudomonas fluorescens SBW25
Source: PFLU216595Cyc 22.5 (computationally predicted pathway/genome database)

Identifier: LIPAS-PWY
Synonyms: triacylglyceride degradation; triacylglycerol hydrolysis; lipolysis
Pathway class: Fatty Acid and Lipid Degradation
Linked pathways: glycerol -> glycerol degradation I
Evidence: computational

Steps:
1. a triglyceride + H2O => a 1,2-diglyceride + a fatty acid + H+ (EC 3.1.1.3; TRIACYLGLYCEROL-LIPASE-RXN)
   enzyme: alpha/beta hydrolase, encoded by PFLU_RS02810
   enzyme: lipase, encoded by PFLU_RS15315
2. a 1,2-diglyceride + H2O => a 2-acylglycerol + a fatty acid + H+ (EC 3.1.1.34, 3.1.1.79; RXN-1602)
   no enzyme is linked to this step in the database
3. a 2-acylglycerol => a 1-monoglyceride (RXN-1603; spontaneous)
4. a 1-monoglyceride + H2O => a fatty acid + glycerol + H+ (EC 3.1.1.23; 3.1.1.23-RXN)
   no enzyme is linked to this step in the database

Genes (2): PFLU_RS02810, PFLU_RS15315
